A KEGG organism pathway
Organism: Paenibacillus sp. JDR-2 (Prokaryotes > Bacteria > Bacilli > Paenibacillus)
Genes are placed on KEGG's reference pathway by orthology. The organism may not use every step.

## Reactions
Acrylamide => Acrylic acid. Acrylic acid + Ammonia <=> Acrylamide + H2O (R05551, EC 3.5.1.4). Catalysed by amidase: Pjdr2_3091, Pjdr2_5902, Pjdr2_0528, Pjdr2_0278.
3-Vinylcatechol => 2-Hydroxy-6-oxoocta-2,4,7-trienoate. 3-Vinylcatechol + Oxygen <=> 2-Hydroxy-6-oxoocta-2,4,7-trienoate (R05404, EC 1.13.11.2). Catalysed by catechol 2,3-dioxygenase: Pjdr2_2046.
2-Phenylacetamide => Phenylacetic acid. 2-Phenylacetamide + H2O <=> Phenylacetic acid + Ammonia (R02540, EC 3.5.1.4). Catalysed by amidase: Pjdr2_3091, Pjdr2_5902, Pjdr2_0528, Pjdr2_0278.

## Compounds on the reference map, across all species
Fumarate; Acetoacetate; (S)-Lactate; Acrylic acid; Homogentisate; 2-Hydroxy-2,4-pentadienoate; Phenylacetaldehyde; Lactoyl-CoA; Propenoyl-CoA; 4-Maleylacetoacetate; 4-Fumarylacetoacetate; Acrylamide; Acrylonitrile; 2-Phenylacetamide; 3-Hydroxyphenylacetate; 2-Hydroxyphenylacetate; Styrene; Styrene-cis-2,3-dihydrodiol; 3-Vinylcatechol; Phenylacetic acid; 2-Hydroxy-6-oxoocta-2,4,7-trienoate; Phenylacetonitrile; (Z)-Phenylacetaldehyde oxime; (S)-2-Phenyloxirane

The pathway described above: Styrene degradation - Paenibacillus sp. JDR-2
KEGG pathway pjd00643
Class: Metabolism > Xenobiotics biodegradation and metabolism

## Related pathways
Citrate cycle (TCA cycle); Phenylalanine metabolism; Benzoate degradation; Pyruvate metabolism; Propanoate metabolism
